# Cysteine and methionine metabolism - Shewanella vesiculosa
KEGG pathway svm00270
Organism: Shewanella vesiculosa (Prokaryotes > Bacteria > other Gammaproteobacteria > Shewanella)
Genes are placed on KEGG's reference pathway by orthology. The organism may not use every step.
Class: Metabolism > Amino acid metabolism

Cysteine and methionine are sulfur-containing amino acids. Cysteine is synthesized from serine through different pathways in different organism groups. In bacteria and plants, cysteine is converted from serine (via acetylserine) by transfer of hydrogen sulfide. In animals, methionine-derived homocysteine is used as sulfur source and its condensation product with serine (cystathionine) is converted to cysteine. Cysteine is metabolized to pyruvate in multiple routes. Methionine is an essential amino acid, which animals cannot synthesize. In bacteria and plants, methionine is synthesized from aspartate. S-Adenosylmethionine (SAM), synthesized from methionine and ATP, is a methyl group donor in many important transfer reactions including DNA methylation for regulation of gene expression. SAM may also be used to regenerate methionine in the methionine salvage pathway.

## Cysteine biosynthesis, serine => cysteine (module M00021, complete in this genome)
Step 1: L-Serine <=> O-Acetyl-L-serine. L-Serine + Acetyl-CoA <=> O-Acetyl-L-serine + CoA (R00586, EC 2.3.1.30). Catalysed by serine O-acetyltransferase: cysE (KDH10_001383).
Step 2: O-Acetyl-L-serine + Hydrogen sulfide => L-Cysteine. O-Acetyl-L-serine + Hydrogen sulfide <=> L-Cysteine + Acetate (R00897, EC 2.5.1.47). Catalysed by cysteine synthase: KDH10_000846, cysK (KDH10_001439).

## Methionine biosynthesis, aspartate => homoserine => methionine (module M00017, partly present)
Step 1: L-Aspartate => 4-Phospho-L-aspartate. ATP + L-Aspartate <=> ADP + 4-Phospho-L-aspartate (R00480, EC 2.7.2.4). Catalysed by aspartate kinase: lysC (KDH10_002490).
Step 2: 4-Phospho-L-aspartate => L-Aspartate 4-semialdehyde. L-Aspartate 4-semialdehyde + Orthophosphate + NADP+ <=> 4-Phospho-L-aspartate + NADPH + H+ (R02291, EC 1.2.1.11). Catalysed by aspartate-semialdehyde dehydrogenase: KDH10_001473.
Step 3: L-Aspartate 4-semialdehyde <=> L-Homoserine. Reaction R01773 or R01775. No gene is listed for this step.
Step 4: L-Homoserine <=> O-Succinyl-L-homoserine. Succinyl-CoA + L-Homoserine <=> CoA + O-Succinyl-L-homoserine (R01777, EC 2.3.1.46). Catalysed by homoserine O-succinyltransferase/O-acetyltransferase: metA (KDH10_001536).
Step 5: O-Succinyl-L-homoserine => L-Cystathionine. O-Succinyl-L-homoserine + L-Cysteine <=> L-Cystathionine + Succinate (R03260, EC 2.5.1.48). Catalysed by cystathionine gamma-synthase: metB (KDH10_003593).
Step 6: From the product of step 3: L-Homoserine => O-Phospho-L-homoserine. ATP + L-Homoserine <=> ADP + O-Phospho-L-homoserine (R01771, EC 2.7.1.39). Catalysed by homoserine kinase: thrB (KDH10_000011).
Step 7: O-Phospho-L-homoserine => L-Cystathionine. Reaction R13363. No gene is listed for this step.
Step 8: L-Cystathionine => L-Homocysteine. L-Cystathionine + H2O <=> L-Homocysteine + Ammonia + Pyruvate (R01286, EC 4.4.1.13). Catalysed by cysteine-S-conjugate beta-lyase: KDH10_001297; cysteine-S-conjugate beta-lyase: KDH10_003635.
Step 9: L-Homocysteine => L-Methionine. 5-Methyltetrahydropteroyltri-L-glutamate + L-Homocysteine <=> Tetrahydropteroyltri-L-glutamate + L-Methionine (R04405, EC 2.1.1.14). Catalysed by 5-methyltetrahydropteroyltriglutamate--homocysteine methyltransferase: metE (KDH10_002191), KDH10_003570.

## Cysteine biosynthesis, methionine => cysteine (module M00609, partly present)
Step 1: L-Methionine => S-Adenosyl-L-methionine. Orthophosphate + Diphosphate + S-Adenosyl-L-methionine <=> ATP + L-Methionine + H2O (R00177, EC 2.5.1.6). Catalysed by S-adenosylmethionine synthetase: KDH10_003860.
Step 2: S-Adenosyl-L-methionine => S-Adenosyl-L-homocysteine. Reaction R10404. No gene is listed for this step.
Step 3: S-Adenosyl-L-homocysteine => S-Ribosyl-L-homocysteine. S-Adenosyl-L-homocysteine + H2O <=> S-Ribosyl-L-homocysteine + Adenine (R00194, EC 3.2.2.9). Catalysed by adenosylhomocysteine nucleosidase: KDH10_004085.
Step 4: S-Ribosyl-L-homocysteine => L-Homocysteine. S-Ribosyl-L-homocysteine <=> (S)-4,5-Dihydroxypentane-2,3-dione + L-Homocysteine (R01291, EC 4.4.1.21). Catalysed by S-ribosylhomocysteine lyase: luxS (KDH10_002073).
Step 5: L-Homocysteine => L-Cystathionine. Reaction R10305. No gene is listed for this step.
Step 6: L-Cystathionine <=> L-Cysteine. Reaction R01001. No gene is listed for this step.

## Further reactions
  S-Adenosyl-L-methionine => S-Adenosylmethioninamine. S-Adenosyl-L-methionine + H+ <=> S-Adenosylmethioninamine + CO2 (R00178, EC 4.1.1.50). Catalysed by S-adenosylmethionine decarboxylase: KDH10_001253.
  5'-Methylthioadenosine => 5-Methylthio-D-ribose. 5'-Methylthioadenosine + H2O <=> Adenine + 5-Methylthio-D-ribose (R01401, EC 3.2.2.9). Catalysed by adenosylhomocysteine nucleosidase: KDH10_004085.
  5'-Methylthioadenosine => S-Methyl-5-thio-D-ribose 1-phosphate. 5'-Methylthioadenosine + Orthophosphate <=> Adenine + S-Methyl-5-thio-D-ribose 1-phosphate (R01402, EC 2.4.2.28). Catalysed by purine-nucleoside/S-methyl-5'-thioadenosine phosphorylase / adenosine deaminase: pgeF (KDH10_003885).
  2,3-Diketo-5-methylthiopentyl-1-phosphate => 1,2-Dihydroxy-5-(methylthio)pent-1-en-3-one. 2,3-Diketo-5-methylthiopentyl-1-phosphate + H2O <=> 1,2-Dihydroxy-5-(methylthio)pent-1-en-3-one + Orthophosphate (R07395, EC 3.1.3.77). Catalysed by enolase-phosphatase E1: mtnC (KDH10_003157).
  4-Methylthio-2-oxobutanoic acid => L-Methionine. 4-Methylthio-2-oxobutanoic acid + L-Glutamate <=> L-Methionine + 2-Oxoglutarate (R07396, EC 2.6.1.57). Catalysed by aromatic-amino-acid transaminase: KDH10_000986.
  L-Methionine => Methanethiol. L-Methionine + H2O <=> Methanethiol + Ammonia + 2-Oxobutanoate (R00654, EC 4.4.1.11). Catalysed by methionine-gamma-lyase: megL (KDH10_001503).
  Methanethiol => L-Methionine. O-Acetyl-L-homoserine + Methanethiol <=> L-Methionine + Acetate (R00651, EC 2.5.1.49). Catalysed by O-acetylhomoserine (thiol)-lyase: KDH10_002307.
  L-Homoserine => O-Acetyl-L-homoserine. Acetyl-CoA + L-Homoserine <=> CoA + O-Acetyl-L-homoserine (R01776, EC 2.3.1.31). Catalysed by homoserine O-succinyltransferase/O-acetyltransferase: metA.
  O-Acetyl-L-homoserine => L-Homocysteine. O-Acetyl-L-homoserine + Hydrogen sulfide <=> L-Homocysteine + Acetate (R01287, EC 2.5.1.49). Catalysed by O-acetylhomoserine (thiol)-lyase: KDH10_002307.
  O-Acetyl-L-homoserine => L-Homocysteine. O-Acetyl-L-homoserine + Thiosulfate + Thioredoxin + H+ <=> L-Homocysteine + Sulfite + Thioredoxin disulfide + Acetate (R02026). Catalysed by cystathionine gamma-synthase: metB; O-acetylhomoserine (thiol)-lyase: KDH10_002307.
  O-Acetyl-L-homoserine => L-Cystathionine. O-Acetyl-L-homoserine + L-Cysteine <=> L-Cystathionine + Acetate (R03217, EC 2.5.1.48). Catalysed by cystathionine gamma-synthase: metB.
  O-Succinyl-L-homoserine => 2-Oxobutanoate. O-Succinyl-L-homoserine + H2O <=> 2-Oxobutanoate + Succinate + Ammonia (R00999, EC 2.5.1.48). Catalysed by cystathionine gamma-synthase: metB.
  (S)-2-Aminobutanoate => gamma-L-Glutamyl-L-2-aminobutyrate. ATP + L-Glutamate + (S)-2-Aminobutanoate <=> ADP + Orthophosphate + gamma-L-Glutamyl-L-2-aminobutyrate (R10993, EC 6.3.2.2). Catalysed by glutamate---cysteine ligase: KDH10_001899.
  gamma-L-Glutamyl-L-2-aminobutyrate => Ophthalmate. ATP + gamma-L-Glutamyl-L-2-aminobutyrate + Glycine <=> ADP + Orthophosphate + Ophthalmate (R10994, EC 6.3.2.3). Catalysed by glutathione synthase: gshB (KDH10_002483).
  O-Succinyl-L-homoserine => L-Homocysteine. O-Succinyl-L-homoserine + Hydrogen sulfide <=> L-Homocysteine + Succinate (R01288, EC 2.5.1.48). Catalysed by cystathionine gamma-synthase: metB.
  L-Cysteine <=> Pyruvate. L-Cysteine + H2O <=> Hydrogen sulfide + Pyruvate + Ammonia (R00782, EC 4.4.1.13). Catalysed by cysteine-S-conjugate beta-lyase: KDH10_001297; cysteine-S-conjugate beta-lyase: KDH10_003635.
  3-Sulfino-L-alanine => 3-Sulfinylpyruvate. 3-Sulfino-L-alanine + 2-Oxoglutarate <=> 3-Sulfinylpyruvate + L-Glutamate (R02619, EC 2.6.1.1). Catalysed by aspartate aminotransferase: KDH10_001095.
  Mercaptopyruvate => Pyruvate. Mercaptopyruvate + Thioredoxin <=> Hydrogen sulfide + Pyruvate + Thioredoxin disulfide (R03105, EC 2.8.1.2). Catalysed by thiosulfate/3-mercaptopyruvate sulfurtransferase: KDH10_004026.
  L-Cysteine <=> Mercaptopyruvate. L-Cysteine + 2-Oxoglutarate <=> Mercaptopyruvate + Glutamate (R00896, EC 2.6.1.1). Catalysed by aspartate aminotransferase: KDH10_001095.
  L-Cysteate <=> 3-Sulfopyruvate. L-Cysteate + 2-Oxoglutarate <=> 3-Sulfopyruvate + L-Glutamate (R02433, EC 2.6.1.1). Catalysed by aspartate aminotransferase: KDH10_001095.
  L-Cysteine <=> D-Cysteine (R00903, EC 5.1.1.10). Catalysed by amino-acid racemase: KDH10_000866.
  L-Cystine => Thiocysteine. L-Cystine + H2O <=> Pyruvate + Ammonia + Thiocysteine (R02408, EC 4.4.1.13). Catalysed by cysteine-S-conjugate beta-lyase: KDH10_001297; cysteine-S-conjugate beta-lyase: KDH10_003635.
  L-Serine => Dehydroalanine. L-Serine <=> Dehydroalanine + H2O (R00590, EC 4.3.1.17). Catalysed by L-serine dehydratase: KDH10_000558.
  O-Phospho-L-serine <=> 3-Phosphonooxypyruvate. O-Phospho-L-serine + 2-Oxoglutarate <=> 3-Phosphonooxypyruvate + L-Glutamate (R04173, EC 2.6.1.52). Catalysed by phosphoserine aminotransferase: serC (KDH10_001098).
  3-Phosphonooxypyruvate <=> 3-Phospho-D-glycerate. 3-Phospho-D-glycerate + NAD+ <=> 3-Phosphonooxypyruvate + NADH + H+ (R01513, EC 1.1.1.95). Catalysed by D-3-phosphoglycerate dehydrogenase / 2-oxoglutarate reductase: serA (KDH10_002468).
  O-Phospho-L-serine => L-Cysteine. O-Phospho-L-serine + Hydrogen sulfide <=> L-Cysteine + Orthophosphate (R07274, EC 2.5.1.47). Catalysed by cysteine synthase: KDH10_000846, cysK.
  L-Methionine S-oxide => L-Methionine. L-Methionine + Thioredoxin disulfide + H2O <=> L-Methionine S-oxide + Thioredoxin (R02025, EC 1.8.4.14). Catalysed by L-methionine (R)-S-oxide reductase: KDH10_000708.
  (2R)-3-Sulfolactate <=> 3-Sulfopyruvate. (2R)-3-Sulfolactate + NAD+ <=> 3-Sulfopyruvate + NADH + H+ (R07136, EC 1.1.1.37). Catalysed by malate dehydrogenase: mdh (KDH10_002320).

## Compounds on the reference map, across all species
S-Adenosyl-L-methionine; S-Adenosyl-L-homocysteine; Pyruvate; L-Alanine; L-Aspartate; Glutathione; Sulfate; L-Serine; L-Methionine; Sulfite; L-Cysteine; 2-Oxobutanoate; L-Homocysteine; 5'-Methylthioadenosine; 3-Phospho-D-glycerate; L-Homoserine; Hydrogen sulfide; Methanethiol; L-Aspartate 4-semialdehyde; L-Cystine; L-Cysteate; 3-Sulfino-L-alanine; D-Cysteine; Mercaptopyruvate; O-Acetyl-L-serine; O-Phospho-L-serine; O-Acetyl-L-homoserine; O-Phospho-L-homoserine; O-Succinyl-L-homoserine; S-Adenosylmethioninamine; 4-Methylthio-2-oxobutanoic acid; 1-Aminocyclopropane-1-carboxylate; L-Homocystine; Thiocysteine; Dehydroalanine; L-Cystathionine; (S)-2-Aminobutanoate; L-Methionine S-oxide; 4-Phospho-L-aspartate; 5-Methylthio-D-ribose; N-Formylmethionine; 3-Phosphonooxypyruvate; S-Inosyl-L-homocysteine; S-Ribosyl-L-homocysteine; S-Methyl-5-thio-D-ribose 1-phosphate; S-Methyl-5-thio-D-ribulose 1-phosphate; Nicotianamine; Aminoacyl-L-methionine; S-Glutathionyl-L-cysteine; 3-Sulfinylpyruvate; 3-Sulfopyruvate; 3-Mercaptolactate; S-Sulfo-L-cysteine; Ethylene; 3-(Methylthio)propanoate; Sulfur dioxide; 1-Deoxy-D-xylulose 5-phosphate; HSO3-; (S)-3-Sulfolactate; (2R)-3-Sulfolactate; 1,2-Dihydroxy-5-(methylthio)pent-1-en-3-one; 2,3-Diketo-5-methylthiopentyl-1-phosphate; 2-Hydroxy-3-keto-5-methylthiopentenyl-1-phosphate; N-Acyl-L-homoserine lactone; 5'-S-Methyl-5'-thioinosine; gamma-L-Glutamyl-L-2-aminobutyrate; Ophthalmate; S-Methyl-1-thio-D-xylulose 5-phosphate

## Modules complete in this genome
  Cysteine biosynthesis, serine => cysteine (M00021)

## Related pathways
  Glycolysis / Gluconeogenesis; Alanine, aspartate and glutamate metabolism; Glycine, serine and threonine metabolism; Valine, leucine and isoleucine biosynthesis; Taurine and hypotaurine metabolism; Glutathione metabolism; Pyruvate metabolism; Propanoate metabolism; Pantothenate and CoA biosynthesis; Terpenoid backbone biosynthesis; Sulfur metabolism
